Pavir.3KG378700 targets (part 4 of 5)
Panicum virgatum, PlantRegMap

Genes with the motif in their promoter, continued:
Pavir.8KG364600, Pavir.8KG364800, Pavir.8KG367200, Pavir.8KG367800, Pavir.8KG370300, Pavir.8KG370800, Pavir.8KG371100, Pavir.8KG371200, Pavir.8KG373300, Pavir.8KG375300, Pavir.8KG376900, Pavir.8KG377500, Pavir.8KG381900, Pavir.8KG386900, Pavir.8KG392700, Pavir.8KG392800, Pavir.8KG393400, Pavir.8KG395200, Pavir.8KG395600, Pavir.8KG397400, Pavir.8KG398900, Pavir.8KG399900, Pavir.8NG003100, Pavir.8NG006300, Pavir.8NG007500,
Pavir.8NG011700, Pavir.8NG015100, Pavir.8NG016200, Pavir.8NG016500, Pavir.8NG019100, Pavir.8NG022200, Pavir.8NG023400, Pavir.8NG023500, Pavir.8NG027600, Pavir.8NG027800, Pavir.8NG029600, Pavir.8NG030000, Pavir.8NG033000, Pavir.8NG034300, Pavir.8NG036300, Pavir.8NG036900, Pavir.8NG037000, Pavir.8NG040700, Pavir.8NG040900, Pavir.8NG041000, Pavir.8NG041300, Pavir.8NG044800, Pavir.8NG048400, Pavir.8NG048900, Pavir.8NG050300,
Pavir.8NG052700, Pavir.8NG052800, Pavir.8NG053100, Pavir.8NG055000, Pavir.8NG057200, Pavir.8NG059200, Pavir.8NG059800, Pavir.8NG060400, Pavir.8NG061700, Pavir.8NG062600, Pavir.8NG065900, Pavir.8NG067800, Pavir.8NG068200, Pavir.8NG069900, Pavir.8NG071200, Pavir.8NG073000, Pavir.8NG075900, Pavir.8NG077400, Pavir.8NG078100, Pavir.8NG083800, Pavir.8NG090400, Pavir.8NG093000, Pavir.8NG093100, Pavir.8NG093200, Pavir.8NG093900,
Pavir.8NG094100, Pavir.8NG096600, Pavir.8NG102200, Pavir.8NG104100, Pavir.8NG106600, Pavir.8NG106700, Pavir.8NG109700, Pavir.8NG109800, Pavir.8NG115800, Pavir.8NG116400, Pavir.8NG116800, Pavir.8NG117400, Pavir.8NG125000, Pavir.8NG125200, Pavir.8NG125300, Pavir.8NG125500, Pavir.8NG129500, Pavir.8NG130300, Pavir.8NG132100, Pavir.8NG132800, Pavir.8NG132900, Pavir.8NG133500, Pavir.8NG135900, Pavir.8NG136400, Pavir.8NG137200,
Pavir.8NG137900, Pavir.8NG140100, Pavir.8NG143100, Pavir.8NG143600, Pavir.8NG148200, Pavir.8NG150600, Pavir.8NG153200, Pavir.8NG153800, Pavir.8NG154200, Pavir.8NG156400, Pavir.8NG158800, Pavir.8NG158900, Pavir.8NG159300, Pavir.8NG163500, Pavir.8NG165100, Pavir.8NG165600, Pavir.8NG165700, Pavir.8NG169900, Pavir.8NG170200, Pavir.8NG172300, Pavir.8NG175300, Pavir.8NG175400, Pavir.8NG179000, Pavir.8NG191000, Pavir.8NG191400,
Pavir.8NG194100, Pavir.8NG196500, Pavir.8NG197800, Pavir.8NG198900, Pavir.8NG199900, Pavir.8NG202300, Pavir.8NG202700, Pavir.8NG202800, Pavir.8NG208300, Pavir.8NG208500, Pavir.8NG209100, Pavir.8NG209500, Pavir.8NG209800, Pavir.8NG216700, Pavir.8NG218400, Pavir.8NG219900, Pavir.8NG222600, Pavir.8NG223700, Pavir.8NG223900, Pavir.8NG224500, Pavir.8NG226000, Pavir.8NG228300, Pavir.8NG232500, Pavir.8NG235200, Pavir.8NG236200,
Pavir.8NG244300, Pavir.8NG244500, Pavir.8NG248500, Pavir.8NG250900, Pavir.8NG251700, Pavir.8NG251800, Pavir.8NG254100, Pavir.8NG255100, Pavir.8NG256600, Pavir.8NG256700, Pavir.8NG257900, Pavir.8NG259300, Pavir.8NG259500, Pavir.8NG262100, Pavir.8NG263000, Pavir.8NG263600, Pavir.8NG264400, Pavir.8NG265400, Pavir.8NG265500, Pavir.8NG268200, Pavir.8NG268600, Pavir.8NG270000, Pavir.8NG271800, Pavir.8NG272100, Pavir.8NG272200,
Pavir.8NG273100, Pavir.8NG273900, Pavir.8NG274500, Pavir.8NG276100, Pavir.8NG277100, Pavir.8NG279300, Pavir.8NG280100, Pavir.8NG281900, Pavir.8NG282000, Pavir.8NG282400, Pavir.8NG283300, Pavir.8NG283900, Pavir.8NG285000, Pavir.8NG294900, Pavir.8NG297500, Pavir.8NG298000, Pavir.8NG300200, Pavir.8NG302700, Pavir.8NG302800, Pavir.8NG304000, Pavir.8NG305900, Pavir.8NG308200, Pavir.8NG308700, Pavir.8NG308900, Pavir.8NG309100,
Pavir.8NG309500, Pavir.8NG309900, Pavir.8NG314200, Pavir.8NG323700, Pavir.8NG324200, Pavir.8NG326600, Pavir.8NG327000, Pavir.8NG327200, Pavir.8NG329400, Pavir.8NG333500, Pavir.8NG337500, Pavir.8NG337600, Pavir.8NG338300, Pavir.8NG338900, Pavir.8NG339300, Pavir.8NG340700, Pavir.8NG340800, Pavir.8NG341000, Pavir.8NG342500, Pavir.8NG342900, Pavir.8NG343000, Pavir.8NG343200, Pavir.8NG343600, Pavir.8NG346300, Pavir.8NG347100,
Pavir.8NG349100, Pavir.8NG349200, Pavir.8NG352800, Pavir.8NG354000, Pavir.8NG354700, Pavir.8NG356400, Pavir.9KG001500, Pavir.9KG002100, Pavir.9KG004500, Pavir.9KG005000, Pavir.9KG007900, Pavir.9KG008300, Pavir.9KG010800, Pavir.9KG012700, Pavir.9KG015700, Pavir.9KG017300, Pavir.9KG017500, Pavir.9KG020300, Pavir.9KG020400, Pavir.9KG020500, Pavir.9KG022600, Pavir.9KG023100, Pavir.9KG023800, Pavir.9KG026600, Pavir.9KG026800,
Pavir.9KG032100, Pavir.9KG032400, Pavir.9KG034900, Pavir.9KG035000, Pavir.9KG037700, Pavir.9KG037800, Pavir.9KG038100, Pavir.9KG038200, Pavir.9KG038300, Pavir.9KG038800, Pavir.9KG039300, Pavir.9KG039600, Pavir.9KG040400, Pavir.9KG040700, Pavir.9KG041300, Pavir.9KG041700, Pavir.9KG043000, Pavir.9KG043500, Pavir.9KG043700, Pavir.9KG047300, Pavir.9KG048600, Pavir.9KG048700, Pavir.9KG048900, Pavir.9KG050300, Pavir.9KG052300,
Pavir.9KG053700, Pavir.9KG055700, Pavir.9KG056400, Pavir.9KG058600, Pavir.9KG058700, Pavir.9KG063900, Pavir.9KG064100, Pavir.9KG065400, Pavir.9KG065700, Pavir.9KG071000, Pavir.9KG073700, Pavir.9KG075000, Pavir.9KG075600, Pavir.9KG077000, Pavir.9KG079600, Pavir.9KG080100, Pavir.9KG081400, Pavir.9KG083000, Pavir.9KG083400, Pavir.9KG086600, Pavir.9KG089600, Pavir.9KG091100, Pavir.9KG092000, Pavir.9KG092300, Pavir.9KG092600,
Pavir.9KG093300, Pavir.9KG093400, Pavir.9KG093500, Pavir.9KG093800, Pavir.9KG098000, Pavir.9KG098300, Pavir.9KG098400, Pavir.9KG099200, Pavir.9KG103100, Pavir.9KG104400, Pavir.9KG105500, Pavir.9KG106500, Pavir.9KG108300, Pavir.9KG110400, Pavir.9KG111700, Pavir.9KG114400, Pavir.9KG115100, Pavir.9KG116400, Pavir.9KG118000, Pavir.9KG120200, Pavir.9KG122400, Pavir.9KG123000, Pavir.9KG124100, Pavir.9KG126000, Pavir.9KG127300,
Pavir.9KG130000, Pavir.9KG130700, Pavir.9KG130800, Pavir.9KG132100, Pavir.9KG135300, Pavir.9KG136000, Pavir.9KG136100, Pavir.9KG136300, Pavir.9KG138500, Pavir.9KG138600, Pavir.9KG140200, Pavir.9KG149200, Pavir.9KG149800, Pavir.9KG151400, Pavir.9KG151800, Pavir.9KG152400, Pavir.9KG155100, Pavir.9KG156900, Pavir.9KG157100, Pavir.9KG157500, Pavir.9KG160000, Pavir.9KG161900, Pavir.9KG163600, Pavir.9KG168100, Pavir.9KG168200,
Pavir.9KG168900, Pavir.9KG172600, Pavir.9KG175000, Pavir.9KG176100, Pavir.9KG181000, Pavir.9KG181600, Pavir.9KG183300, Pavir.9KG185200, Pavir.9KG186900, Pavir.9KG187300, Pavir.9KG191900, Pavir.9KG192000, Pavir.9KG192200, Pavir.9KG193000, Pavir.9KG193100, Pavir.9KG195000, Pavir.9KG199800, Pavir.9KG200100, Pavir.9KG200600, Pavir.9KG202700, Pavir.9KG203000, Pavir.9KG203300, Pavir.9KG205800, Pavir.9KG210000, Pavir.9KG210500,
Pavir.9KG212900, Pavir.9KG214300, Pavir.9KG215200, Pavir.9KG217100, Pavir.9KG220800, Pavir.9KG221000, Pavir.9KG224700, Pavir.9KG225000, Pavir.9KG226000, Pavir.9KG226200, Pavir.9KG228100, Pavir.9KG228600, Pavir.9KG228700, Pavir.9KG228800, Pavir.9KG232300, Pavir.9KG234100, Pavir.9KG236700, Pavir.9KG238300, Pavir.9KG239200, Pavir.9KG239500, Pavir.9KG241300, Pavir.9KG243600, Pavir.9KG245500, Pavir.9KG252700, Pavir.9KG254800,
Pavir.9KG263600, Pavir.9KG266600, Pavir.9KG267000, Pavir.9KG267800, Pavir.9KG267900, Pavir.9KG268200, Pavir.9KG272200, Pavir.9KG273400, Pavir.9KG273700, Pavir.9KG275000, Pavir.9KG278500, Pavir.9KG281300, Pavir.9KG281400, Pavir.9KG284900, Pavir.9KG287400, Pavir.9KG289800, Pavir.9KG291300, Pavir.9KG291500, Pavir.9KG292500, Pavir.9KG293300, Pavir.9KG294300, Pavir.9KG296500, Pavir.9KG297300, Pavir.9KG299100, Pavir.9KG300100,
Pavir.9KG300300, Pavir.9KG300800, Pavir.9KG301700, Pavir.9KG303100, Pavir.9KG303500, Pavir.9KG304400, Pavir.9KG306100, Pavir.9KG308200, Pavir.9KG309900, Pavir.9KG316200, Pavir.9KG318000, Pavir.9KG318100, Pavir.9KG318300, Pavir.9KG320700, Pavir.9KG323200, Pavir.9KG324800, Pavir.9KG326800, Pavir.9KG332600, Pavir.9KG334200, Pavir.9KG334700, Pavir.9KG334800, Pavir.9KG335400, Pavir.9KG335600, Pavir.9KG336600, Pavir.9KG337300,
Pavir.9KG341200, Pavir.9KG341600, Pavir.9KG341900, Pavir.9KG343000, Pavir.9KG343200, Pavir.9KG347900, Pavir.9KG349100, Pavir.9KG349400, Pavir.9KG350900, Pavir.9KG352100, Pavir.9KG354500, Pavir.9KG357900, Pavir.9KG359300, Pavir.9KG360000, Pavir.9KG361100, Pavir.9KG361900, Pavir.9KG362100, Pavir.9KG365900, Pavir.9KG370200, Pavir.9KG372900, Pavir.9KG373000, Pavir.9KG377400, Pavir.9KG378300, Pavir.9KG379400, Pavir.9KG380500,
Pavir.9KG380900, Pavir.9KG382000, Pavir.9KG382400, Pavir.9KG383000, Pavir.9KG383400, Pavir.9KG384800, Pavir.9KG385600, Pavir.9KG387800, Pavir.9KG389000, Pavir.9KG391000, Pavir.9KG392400, Pavir.9KG392900, Pavir.9KG397700, Pavir.9KG402000, Pavir.9KG402400, Pavir.9KG404900, Pavir.9KG408300, Pavir.9KG410500, Pavir.9KG411900, Pavir.9KG414300, Pavir.9KG415800, Pavir.9KG415900, Pavir.9KG418300, Pavir.9KG421400, Pavir.9KG423700,
Pavir.9KG426400, Pavir.9KG428100, Pavir.9KG428800, Pavir.9KG440100, Pavir.9KG440500, Pavir.9KG442500, Pavir.9KG445800, Pavir.9KG447500, Pavir.9KG449200, Pavir.9KG449800, Pavir.9KG450100, Pavir.9KG452900, Pavir.9KG453700, Pavir.9KG455100, Pavir.9KG455300, Pavir.9KG456000, Pavir.9KG457900, Pavir.9KG458400, Pavir.9KG458500, Pavir.9KG459100, Pavir.9KG460000, Pavir.9KG462600, Pavir.9KG462700, Pavir.9KG462800, Pavir.9KG465900,
Pavir.9KG466500, Pavir.9KG467400, Pavir.9KG468700, Pavir.9KG470800, Pavir.9KG473600, Pavir.9KG474300, Pavir.9KG475200, Pavir.9KG478300, Pavir.9KG479800, Pavir.9KG483200, Pavir.9KG485400, Pavir.9KG487000, Pavir.9KG487700, Pavir.9KG488800, Pavir.9KG492500, Pavir.9KG494100, Pavir.9KG494900, Pavir.9KG495700, Pavir.9KG496200, Pavir.9KG496900, Pavir.9KG497300, Pavir.9KG497500, Pavir.9KG498900, Pavir.9KG499400, Pavir.9KG505500,
Pavir.9KG507900, Pavir.9KG508000, Pavir.9KG509800, Pavir.9KG510000, Pavir.9KG511800, Pavir.9KG513400, Pavir.9KG513600, Pavir.9KG514000, Pavir.9KG514100, Pavir.9KG514700, Pavir.9KG515600, Pavir.9KG516000, Pavir.9KG516300, Pavir.9KG516400, Pavir.9KG518200, Pavir.9KG522600, Pavir.9KG524800, Pavir.9KG528200, Pavir.9KG528300, Pavir.9KG534100, Pavir.9KG534300, Pavir.9KG538100, Pavir.9KG542000, Pavir.9KG542500, Pavir.9KG543000,
Pavir.9KG543300, Pavir.9KG547700, Pavir.9KG548600, Pavir.9KG550600, Pavir.9KG550800, Pavir.9KG550900, Pavir.9KG551800, Pavir.9KG552700, Pavir.9KG552800, Pavir.9KG553600, Pavir.9KG554600, Pavir.9KG556300, Pavir.9KG556400, Pavir.9KG558300, Pavir.9KG558400, Pavir.9KG564500, Pavir.9KG564800, Pavir.9KG566100, Pavir.9KG566900, Pavir.9KG569500, Pavir.9KG571500, Pavir.9KG573200, Pavir.9KG573500, Pavir.9KG574200, Pavir.9KG574800,
Pavir.9KG576300, Pavir.9KG577600, Pavir.9KG580200, Pavir.9KG580300, Pavir.9KG586100, Pavir.9KG586400, Pavir.9KG588400, Pavir.9KG588500, Pavir.9KG588800, Pavir.9KG589000, Pavir.9KG589100, Pavir.9KG589900, Pavir.9KG590300, Pavir.9KG591100, Pavir.9KG592300, Pavir.9KG592800, Pavir.9KG598300, Pavir.9KG601400, Pavir.9KG601700, Pavir.9KG606400, Pavir.9KG606800, Pavir.9KG611500, Pavir.9KG611700, Pavir.9KG618000, Pavir.9KG619700,
Pavir.9KG621300, Pavir.9KG621500, Pavir.9KG621700, Pavir.9KG622100, Pavir.9KG624100, Pavir.9KG624200, Pavir.9KG624800, Pavir.9KG628900, Pavir.9KG629400, Pavir.9KG629500, Pavir.9KG630400, Pavir.9KG630700, Pavir.9KG630800, Pavir.9KG631700, Pavir.9KG632300, Pavir.9KG632400, Pavir.9KG633300, Pavir.9KG633600, Pavir.9KG633900, Pavir.9KG635700, Pavir.9KG636400, Pavir.9KG639900, Pavir.9KG641600, Pavir.9KG642400, Pavir.9KG643200,
Pavir.9KG645300, Pavir.9KG645400, Pavir.9KG645800, Pavir.9KG648800, Pavir.9KG651800, Pavir.9NG000600, Pavir.9NG001800, Pavir.9NG002300, Pavir.9NG002600, Pavir.9NG002800, Pavir.9NG005900, Pavir.9NG006400, Pavir.9NG008100, Pavir.9NG011200, Pavir.9NG011900, Pavir.9NG013500, Pavir.9NG013900, Pavir.9NG014000, Pavir.9NG014300, Pavir.9NG014700, Pavir.9NG016700, Pavir.9NG017000, Pavir.9NG017100, Pavir.9NG019000, Pavir.9NG019800,
Pavir.9NG027300, Pavir.9NG028300, Pavir.9NG028400, Pavir.9NG030600, Pavir.9NG030700, Pavir.9NG030800, Pavir.9NG033500, Pavir.9NG033600, Pavir.9NG035000, Pavir.9NG036200, Pavir.9NG036300, Pavir.9NG041300, Pavir.9NG042900, Pavir.9NG044900, Pavir.9NG045100, Pavir.9NG045200, Pavir.9NG047200, Pavir.9NG047600, Pavir.9NG050200, Pavir.9NG051600, Pavir.9NG053400, Pavir.9NG054200, Pavir.9NG055200, Pavir.9NG056600, Pavir.9NG059900,
Pavir.9NG060000, Pavir.9NG061200, Pavir.9NG061400, Pavir.9NG064300, Pavir.9NG066300, Pavir.9NG069800, Pavir.9NG070200, Pavir.9NG071400, Pavir.9NG076800, Pavir.9NG077000, Pavir.9NG077800, Pavir.9NG078400, Pavir.9NG084300, Pavir.9NG085500, Pavir.9NG086400, Pavir.9NG088700, Pavir.9NG089500, Pavir.9NG091100, Pavir.9NG092900, Pavir.9NG094800, Pavir.9NG095600, Pavir.9NG098300, Pavir.9NG099600, Pavir.9NG101200, Pavir.9NG101900,
Pavir.9NG102300, Pavir.9NG103900, Pavir.9NG104100, Pavir.9NG104400, Pavir.9NG106700, Pavir.9NG107400, Pavir.9NG108400, Pavir.9NG108600, Pavir.9NG109300, Pavir.9NG110800, Pavir.9NG110900, Pavir.9NG111400, Pavir.9NG113100, Pavir.9NG113500, Pavir.9NG119400, Pavir.9NG120400, Pavir.9NG122100, Pavir.9NG123700, Pavir.9NG124600, Pavir.9NG127000, Pavir.9NG128300, Pavir.9NG128400, Pavir.9NG130800, Pavir.9NG130900, Pavir.9NG131700,
Pavir.9NG133500, Pavir.9NG139200, Pavir.9NG140800, Pavir.9NG141700, Pavir.9NG142400, Pavir.9NG142900, Pavir.9NG144100, Pavir.9NG145200, Pavir.9NG145300, Pavir.9NG145400, Pavir.9NG145700, Pavir.9NG150900, Pavir.9NG151200, Pavir.9NG151300, Pavir.9NG156000, Pavir.9NG156600, Pavir.9NG156700, Pavir.9NG157600, Pavir.9NG159000, Pavir.9NG160400, Pavir.9NG161900, Pavir.9NG162500, Pavir.9NG166300, Pavir.9NG170500, Pavir.9NG170800,
Pavir.9NG172200, Pavir.9NG172600, Pavir.9NG174600, Pavir.9NG175100, Pavir.9NG181300, Pavir.9NG183200, Pavir.9NG184600, Pavir.9NG185500, Pavir.9NG185900, Pavir.9NG186200, Pavir.9NG186300, Pavir.9NG186500, Pavir.9NG186900, Pavir.9NG191900, Pavir.9NG193500, Pavir.9NG194000, Pavir.9NG194300, Pavir.9NG194400, Pavir.9NG195100, Pavir.9NG195200, Pavir.9NG202300, Pavir.9NG203200, Pavir.9NG203800, Pavir.9NG204100, Pavir.9NG204500,
Pavir.9NG204800, Pavir.9NG215400, Pavir.9NG215500, Pavir.9NG219300, Pavir.9NG220300, Pavir.9NG220800, Pavir.9NG222700, Pavir.9NG222900, Pavir.9NG223200, Pavir.9NG224000, Pavir.9NG224100, Pavir.9NG225200, Pavir.9NG227600, Pavir.9NG228300, Pavir.9NG228500, Pavir.9NG228800, Pavir.9NG229500, Pavir.9NG231800, Pavir.9NG232000, Pavir.9NG236900, Pavir.9NG239100, Pavir.9NG239200, Pavir.9NG242400, Pavir.9NG242500, Pavir.9NG243000,
Pavir.9NG243700, Pavir.9NG244900, Pavir.9NG246400, Pavir.9NG246800, Pavir.9NG246900, Pavir.9NG250700, Pavir.9NG254200, Pavir.9NG254500, Pavir.9NG254700, Pavir.9NG254800, Pavir.9NG255500, Pavir.9NG257300, Pavir.9NG259300, Pavir.9NG261800, Pavir.9NG263700, Pavir.9NG264000, Pavir.9NG265200, Pavir.9NG266700, Pavir.9NG268200, Pavir.9NG268400, Pavir.9NG269500, Pavir.9NG271900, Pavir.9NG272700, Pavir.9NG274800, Pavir.9NG278100,
Pavir.9NG279100, Pavir.9NG284200, Pavir.9NG287000, Pavir.9NG287600, Pavir.9NG300400, Pavir.9NG302300, Pavir.9NG304000, Pavir.9NG304300, Pavir.9NG304400, Pavir.9NG306700, Pavir.9NG306800, Pavir.9NG307200, Pavir.9NG309000, Pavir.9NG309700, Pavir.9NG310000, Pavir.9NG314100, Pavir.9NG314900, Pavir.9NG315000, Pavir.9NG320400, Pavir.9NG322000, Pavir.9NG323000, Pavir.9NG323900, Pavir.9NG325600, Pavir.9NG325700, Pavir.9NG327000,
Pavir.9NG331400, Pavir.9NG334100, Pavir.9NG335100, Pavir.9NG337100, Pavir.9NG339100, Pavir.9NG342600, Pavir.9NG342900, Pavir.9NG348500, Pavir.9NG348800, Pavir.9NG348900, Pavir.9NG349000, Pavir.9NG349400, Pavir.9NG349600, Pavir.9NG350100, Pavir.9NG351200, Pavir.9NG351400, Pavir.9NG351700, Pavir.9NG354900, Pavir.9NG361700, Pavir.9NG361900, Pavir.9NG362500, Pavir.9NG363600, Pavir.9NG365600, Pavir.9NG370900, Pavir.9NG372800,
Pavir.9NG375000, Pavir.9NG375200, Pavir.9NG376100, Pavir.9NG377000, Pavir.9NG378400, Pavir.9NG379600, Pavir.9NG380000, Pavir.9NG380700, Pavir.9NG382500, Pavir.9NG382700, Pavir.9NG384300, Pavir.9NG384600, Pavir.9NG387000, Pavir.9NG388800, Pavir.9NG394800, Pavir.9NG395500, Pavir.9NG395600, Pavir.9NG403200, Pavir.9NG408400, Pavir.9NG409500, Pavir.9NG410800, Pavir.9NG412100, Pavir.9NG415600, Pavir.9NG419700, Pavir.9NG421500,
Pavir.9NG426100, Pavir.9NG429600, Pavir.9NG430100, Pavir.9NG430700, Pavir.9NG432500, Pavir.9NG435200, Pavir.9NG435800, Pavir.9NG438400, Pavir.9NG438500, Pavir.9NG440100, Pavir.9NG441600, Pavir.9NG442000, Pavir.9NG445800, Pavir.9NG446200, Pavir.9NG450000, Pavir.9NG451100, Pavir.9NG454100, Pavir.9NG454600, Pavir.9NG461400, Pavir.9NG462500, Pavir.9NG462900, Pavir.9NG464200, Pavir.9NG464700, Pavir.9NG466800, Pavir.9NG468400,
Pavir.9NG471300, Pavir.9NG473400, Pavir.9NG475100, Pavir.9NG476900, Pavir.9NG477000, Pavir.9NG479700, Pavir.9NG479900, Pavir.9NG480100, Pavir.9NG481500, Pavir.9NG483200, Pavir.9NG483800, Pavir.9NG483900, Pavir.9NG485700, Pavir.9NG487600, Pavir.9NG487900, Pavir.9NG490200, Pavir.9NG491400, Pavir.9NG491700, Pavir.9NG492200, Pavir.9NG492400, Pavir.9NG492500, Pavir.9NG494600, Pavir.9NG495400, Pavir.9NG496000, Pavir.9NG496600,
Pavir.9NG497400, Pavir.9NG499300, Pavir.9NG500500, Pavir.9NG502200, Pavir.9NG503000, Pavir.9NG508200, Pavir.9NG509100, Pavir.9NG510100, Pavir.9NG514300, Pavir.9NG514900, Pavir.9NG518300, Pavir.9NG518900, Pavir.9NG523500, Pavir.9NG523900, Pavir.9NG524900, Pavir.9NG525100, Pavir.9NG528300, Pavir.9NG529200, Pavir.9NG529500, Pavir.9NG530500, Pavir.9NG530900, Pavir.9NG531300, Pavir.9NG532100, Pavir.9NG532400, Pavir.9NG534800,
Pavir.9NG536300, Pavir.9NG538200, Pavir.9NG540100, Pavir.9NG540700, Pavir.9NG542800, Pavir.9NG543400, Pavir.9NG544100, Pavir.9NG545900, Pavir.9NG546500, Pavir.9NG547700, Pavir.9NG550800, Pavir.9NG556600, Pavir.9NG564900, Pavir.9NG565300, Pavir.9NG565500, Pavir.9NG565900, Pavir.9NG567300, Pavir.9NG571200, Pavir.9NG571300, Pavir.9NG572400, Pavir.9NG575600, Pavir.9NG576900, Pavir.9NG577400, Pavir.9NG580800, Pavir.9NG582700,
Pavir.9NG583500, Pavir.9NG584200, Pavir.9NG584900, Pavir.9NG585600, Pavir.9NG586500, Pavir.9NG587200, Pavir.9NG588400, Pavir.9NG590400, Pavir.9NG592900, Pavir.9NG593200, Pavir.9NG593300, Pavir.9NG593400, Pavir.9NG594000, Pavir.9NG596200, Pavir.9NG596700, Pavir.9NG597300, Pavir.9NG597600, Pavir.9NG601900, Pavir.9NG603300, Pavir.9NG603400, Pavir.9NG608300, Pavir.9NG609800, Pavir.9NG615100, Pavir.9NG617000, Pavir.9NG620000,
Pavir.9NG623400, Pavir.9NG630800, Pavir.9NG631300, Pavir.9NG632700, Pavir.9NG633500, Pavir.9NG633900, Pavir.9NG634300, Pavir.9NG638600, Pavir.9NG641300, Pavir.9NG643300, Pavir.9NG644800, Pavir.9NG646400, Pavir.9NG648400, Pavir.9NG648500, Pavir.9NG655800, Pavir.9NG657600, Pavir.9NG660600, Pavir.9NG664800, Pavir.9NG665700, Pavir.9NG667800, Pavir.9NG669000, Pavir.9NG669700, Pavir.9NG670700, Pavir.9NG672700, Pavir.9NG674500,
Pavir.9NG675600, Pavir.9NG676500, Pavir.9NG681000, Pavir.9NG682200, Pavir.9NG682500, Pavir.9NG686700, Pavir.9NG688400, Pavir.9NG694000, Pavir.9NG695500, Pavir.9NG695700, Pavir.9NG695800, Pavir.9NG696000, Pavir.9NG696800, Pavir.9NG702300, Pavir.9NG705700, Pavir.9NG707800, Pavir.9NG709600, Pavir.9NG715100, Pavir.9NG716600, Pavir.9NG717600, Pavir.9NG717700, Pavir.9NG718200, Pavir.9NG718800, Pavir.9NG719600, Pavir.9NG724400,
Pavir.9NG726400, Pavir.9NG727700, Pavir.9NG728400, Pavir.9NG730100, Pavir.9NG731100, Pavir.9NG731300, Pavir.9NG731800, Pavir.9NG733900, Pavir.9NG735600, Pavir.9NG735700, Pavir.9NG736500, Pavir.9NG736600, Pavir.9NG738000, Pavir.9NG738800, Pavir.9NG742200, Pavir.9NG745200, Pavir.9NG746900, Pavir.9NG748500, Pavir.9NG748600, Pavir.9NG750600, Pavir.9NG754000, Pavir.9NG755600, Pavir.9NG758000, Pavir.9NG758200, Pavir.9NG758800,
Pavir.9NG759100, Pavir.9NG760700, Pavir.9NG764200, Pavir.9NG768300, Pavir.9NG768700, Pavir.9NG771000, Pavir.9NG774400, Pavir.9NG775200, Pavir.9NG776700, Pavir.9NG778300, Pavir.9NG779700, Pavir.9NG779800, Pavir.9NG780000, Pavir.9NG780100, Pavir.9NG781400, Pavir.9NG784500, Pavir.9NG790300, Pavir.9NG793200, Pavir.9NG794100, Pavir.9NG797500, Pavir.9NG799200, Pavir.9NG799300, Pavir.9NG800800, Pavir.9NG801800, Pavir.9NG802300,
Pavir.9NG803000, Pavir.9NG805100, Pavir.9NG807600, Pavir.9NG810700, Pavir.9NG811000, Pavir.9NG813400, Pavir.9NG814800, Pavir.9NG815700, Pavir.9NG817900, Pavir.9NG818500, Pavir.9NG819500, Pavir.9NG820600, Pavir.9NG824100, Pavir.9NG824200, Pavir.9NG825100, Pavir.9NG825400, Pavir.9NG826800, Pavir.9NG827000, Pavir.9NG832000, Pavir.9NG833100, Pavir.9NG833500, Pavir.9NG834000, Pavir.9NG835000, Pavir.9NG836200, Pavir.9NG839100,
Pavir.9NG841400, Pavir.9NG843200, Pavir.9NG844400, Pavir.9NG848800, Pavir.9NG851300, Pavir.9NG852000, Pavir.9NG853200, Pavir.9NG853300, Pavir.J002300, Pavir.J003600, Pavir.J005600, Pavir.J006900, Pavir.J007100, Pavir.J008700, Pavir.J010700, Pavir.J011500, Pavir.J013200, Pavir.J018400, Pavir.J023000, Pavir.J024500, Pavir.J025900, Pavir.J026800, Pavir.J028000, Pavir.J028100, Pavir.J032500,
Pavir.J034600, Pavir.J035500, Pavir.J036800, Pavir.J037800, Pavir.J038200, Pavir.J038500, Pavir.J038700, Pavir.J039600, Pavir.J040800, Pavir.J046000, Pavir.J046300, Pavir.J047800, Pavir.J049400, Pavir.J050400, Pavir.J050500, Pavir.J055100, Pavir.J056800, Pavir.J063100, Pavir.J063600, Pavir.J064300, Pavir.J067700, Pavir.J068800, Pavir.J069600, Pavir.J070100, Pavir.J070700,
Pavir.J073500, Pavir.J075400, Pavir.J076700, Pavir.J077500, Pavir.J078500, Pavir.J078600, Pavir.J080900, Pavir.J081300, Pavir.J082100, Pavir.J083400, Pavir.J084100, Pavir.J084700, Pavir.J085300, Pavir.J087000, Pavir.J087100, Pavir.J087400, Pavir.J093500, Pavir.J093600, Pavir.J094000, Pavir.J094200, Pavir.J096800, Pavir.J098300, Pavir.J099400, Pavir.J102100, Pavir.J103300,
Pavir.J105900, Pavir.J107300, Pavir.J109700, Pavir.J110500, Pavir.J113900, Pavir.J116100, Pavir.J120100, Pavir.J120500, Pavir.J124700, Pavir.J127600, Pavir.J129700, Pavir.J130200, Pavir.J134400, Pavir.J135000, Pavir.J135500, Pavir.J139000, Pavir.J139300, Pavir.J143100, Pavir.J144200, Pavir.J144800, Pavir.J145800, Pavir.J147300, Pavir.J147400, Pavir.J148400, Pavir.J149200,
Pavir.J150700, Pavir.J151100, Pavir.J151300, Pavir.J155400, Pavir.J155700, Pavir.J155800, Pavir.J156200, Pavir.J156400, Pavir.J158100, Pavir.J158500, Pavir.J159200, Pavir.J163900, Pavir.J166500, Pavir.J172000, Pavir.J173500, Pavir.J175300, Pavir.J176200, Pavir.J180000, Pavir.J180600, Pavir.J185600, Pavir.J186500, Pavir.J187500, Pavir.J188400, Pavir.J189300, Pavir.J189700,
Pavir.J192400, Pavir.J194200, Pavir.J195700, Pavir.J198400, Pavir.J199100, Pavir.J205000, Pavir.J207600, Pavir.J209900, Pavir.J211700, Pavir.J215500, Pavir.J215700, Pavir.J221000, Pavir.J222000, Pavir.J223600, Pavir.J223800, Pavir.J225200, Pavir.J226700, Pavir.J228300, Pavir.J229800, Pavir.J230200, Pavir.J230500, Pavir.J231900, Pavir.J232600, Pavir.J232800, Pavir.J233300,
Pavir.J235100, Pavir.J237500, Pavir.J240000, Pavir.J242600, Pavir.J244500, Pavir.J249700, Pavir.J249900, Pavir.J251000, Pavir.J251400, Pavir.J251700, Pavir.J252400, Pavir.J253900, Pavir.J255900, Pavir.J258300, Pavir.J260600, Pavir.J260900, Pavir.J262100, Pavir.J262400, Pavir.J262500, Pavir.J267000, Pavir.J267400, Pavir.J267800, Pavir.J273200, Pavir.J273300, Pavir.J278000,
Pavir.J279600, Pavir.J279700, Pavir.J279800, Pavir.J284200, Pavir.J284300, Pavir.J288100, Pavir.J288400, Pavir.J294100, Pavir.J297000, Pavir.J297400, Pavir.J298200, Pavir.J305100, Pavir.J306200, Pavir.J307900, Pavir.J308700, Pavir.J310100, Pavir.J310200, Pavir.J311400, Pavir.J312700, Pavir.J314100, Pavir.J315100, Pavir.J320300, Pavir.J321700, Pavir.J322900, Pavir.J323500,
Pavir.J336000, Pavir.J337800, Pavir.J340200, Pavir.J344900, Pavir.J345300, Pavir.J346000, Pavir.J349200, Pavir.J351500, Pavir.J352100, Pavir.J352200, Pavir.J352500, Pavir.J352600, Pavir.J358100, Pavir.J358400, Pavir.J359600, Pavir.J364300, Pavir.J364700, Pavir.J365500, Pavir.J366200, Pavir.J366400, Pavir.J367700, Pavir.J372500, Pavir.J373900, Pavir.J374000, Pavir.J376300,
Pavir.J376900, Pavir.J377300, Pavir.J378000, Pavir.J381100, Pavir.J381200, Pavir.J387500, Pavir.J387900, Pavir.J388900, Pavir.J391900, Pavir.J393900, Pavir.J395200, Pavir.J403400, Pavir.J404600, Pavir.J405200, Pavir.J406400, Pavir.J407100, Pavir.J408100, Pavir.J412900, Pavir.J413700, Pavir.J415100, Pavir.J417000, Pavir.J421100, Pavir.J423800, Pavir.J424900, Pavir.J425400,
Pavir.J426200, Pavir.J427700, Pavir.J429300, Pavir.J429400, Pavir.J431500, Pavir.J433600, Pavir.J437200, Pavir.J439100, Pavir.J439500, Pavir.J441900, Pavir.J443500, Pavir.J447200, Pavir.J451300, Pavir.J452000, Pavir.J452500, Pavir.J453300, Pavir.J456200, Pavir.J456300, Pavir.J458600, Pavir.J462900, Pavir.J465600, Pavir.J466000, Pavir.J470800, Pavir.J472300, Pavir.J474000,
Pavir.J475200, Pavir.J475400, Pavir.J476300, Pavir.J477200, Pavir.J484400, Pavir.J484700, Pavir.J485100, Pavir.J485200, Pavir.J485700, Pavir.J486500, Pavir.J486900, Pavir.J488000, Pavir.J490100, Pavir.J490700, Pavir.J495500, Pavir.J495700, Pavir.J495800, Pavir.J496700, Pavir.J499200, Pavir.J499600, Pavir.J511900, Pavir.J512000, Pavir.J513300, Pavir.J514700, Pavir.J517100,
Pavir.J517800, Pavir.J520100, Pavir.J522600, Pavir.J524000, Pavir.J524300, Pavir.J526500, Pavir.J526800, Pavir.J527000, Pavir.J527500, Pavir.J528800, Pavir.J530300, Pavir.J531100, Pavir.J532100, Pavir.J532900, Pavir.J534300, Pavir.J536400, Pavir.J538000, Pavir.J538200, Pavir.J538400, Pavir.J538700, Pavir.J538900, Pavir.J539300, Pavir.J539500, Pavir.J540200, Pavir.J540400,
Pavir.J541900, Pavir.J543700, Pavir.J544300, Pavir.J545400, Pavir.J545700, Pavir.J546100, Pavir.J547000, Pavir.J548700, Pavir.J549100, Pavir.J550300, Pavir.J550800, Pavir.J551600, Pavir.J552100, Pavir.J552200, Pavir.J552400, Pavir.J553800, Pavir.J554200, Pavir.J554600, Pavir.J555000, Pavir.J557900, Pavir.J558700, Pavir.J559100, Pavir.J559600, Pavir.J564500, Pavir.J565500,
Pavir.J566300, Pavir.J568400, Pavir.J569200, Pavir.J570000, Pavir.J570800, Pavir.J571700, Pavir.J577100, Pavir.J578300, Pavir.J581800, Pavir.J586000, Pavir.J587300, Pavir.J595000, Pavir.J595900, Pavir.J597000, Pavir.J597600, Pavir.J599200, Pavir.J600200, Pavir.J601700, Pavir.J601900, Pavir.J602000, Pavir.J602300, Pavir.J602700, Pavir.J603000, Pavir.J603900, Pavir.J606100,
Pavir.J606300, Pavir.J608400, Pavir.J611300, Pavir.J612400, Pavir.J613500, Pavir.J616000, Pavir.J617700, Pavir.J621000, Pavir.J623100, Pavir.J624500, Pavir.J628900, Pavir.J630000, Pavir.J630700, Pavir.J635400, Pavir.J636900, Pavir.J637500, Pavir.J638400, Pavir.J638500, Pavir.J641800, Pavir.J643500, Pavir.J643700, Pavir.J645200, Pavir.J646000, Pavir.J648100, Pavir.J648400,
Pavir.J648500, Pavir.J649000, Pavir.J651300, Pavir.J654300, Pavir.J654400, Pavir.J654600, Pavir.J655900, Pavir.J659800, Pavir.J661500, Pavir.J661900, Pavir.J662000, Pavir.J663100, Pavir.J665400, Pavir.J665600, Pavir.J666500, Pavir.J668800, Pavir.J670300, Pavir.J672800, Pavir.J673100, Pavir.J673300, Pavir.J676000, Pavir.J676200, Pavir.J676500, Pavir.J677700, Pavir.J678400,
Pavir.J678700, Pavir.J678800, Pavir.J679700, Pavir.J680700, Pavir.J682800, Pavir.J684400, Pavir.J686700, Pavir.J690100, Pavir.J693200, Pavir.J693400, Pavir.J694600, Pavir.J699100, Pavir.J704700, Pavir.J705500, Pavir.J705900, Pavir.J710500, Pavir.J710600, Pavir.J711700, Pavir.J712400, Pavir.J713700, Pavir.J717100, Pavir.J717200, Pavir.J717400, Pavir.J719300, Pavir.J719900
